Organism: Tripterygium wilfordii
Source: MapMan bin assignment (PLAZA 5.0)

UDP-N-acetylmuramic acid pentapeptide formation (2):
TWI77G0262, TWI15G0555

GlcNAc:UDP-N-acetylmuramic acid pentapeptide-PP-undecaprenol formation (2):
TWI73G0574, TWI60G0394

MapMan bin: Cell cycle organisation > organelle division > plastid division > peptidoglycan system
Identifier: 13.6.1.8
Parent bin: Cell cycle organisation > organelle division > plastid division
Child terms with annotated genes: Cell cycle organisation > organelle division > plastid division > peptidoglycan system > UDP-N-acetylmuramic acid pentapeptide formation (2); Cell cycle organisation > organelle division > plastid division > peptidoglycan system > GlcNAc:UDP-N-acetylmuramic acid pentapeptide-PP-undecaprenol formation (2)
